Organism: Izhakiella capsodis. Proteins placed by automatic annotation (unreviewed entries).

Sub-pathway: glutathione from L-cysteine and L-glutamate
Step 1 of 2: glutamate--cysteine ligase (EC 6.3.2.2). Genes: gshA (SAMN05216516_102402, A0A1I4WC82)
  L-cysteine + L-glutamate + ATP = gamma-L-glutamyl-L-cysteine + ADP + phosphate + H(+) [RHEA:13285]
Step 2 of 2: glutathione synthase (EC 6.3.2.3). Genes: gshB (SAMN05216516_102235, A0A1I4W2D5)
  gamma-L-glutamyl-L-cysteine + glycine + ATP = glutathione + ADP + phosphate + H(+) [RHEA:13557]

Pathway: glutathione biosynthesis (sulfur metabolism) in Izhakiella capsodis.
